A KEGG organism pathway
Organism: Suncus etruscus (white-toothed pygmy shrew) (Eukaryotes > Animals > Mammals > Eulipotyphla)
Projected from a reference pathway through KEGG orthologs, so not all of it need apply to this organism.

[Interactions and regulation (reference wiring, genes placed by orthology)]
  TLR5 activates NFKB1/RELA.
  NFKB1/RELA induces expression of TNF.
  TLR2 activates NFKB1/RELA.
  TLR4 activates NFKB1/RELA.
  IFNG activates IFNGR1/IFNGR2.
  IFNGR1/IFNGR2 activates STAT1.
  STAT1 induces expression of TBX21.
  TBX21 inhibits and induces expression of IL4 and IL5.
  TBX21 induces expression of IL12RB2.
  IL12RB2 activates STAT4.
  IL12RB2 indirectly induces expression of IL18R1/IL18RAP.
  STAT4 induces expression of IL2.
  IL18R1/IL18RAP indirectly activates JUN and NFKB1/RELA.
  JUN induces expression of IFNG.
  NFKB1/RELA induces expression of IFNG.
  IL18 activates IL18R1/IL18RAP.
  NFKB1/RELA induces expression of IL12A/IL12B.
  IL12A/IL12B activates IL12RB2 and IL12RB1.
  IL12RB1 activates STAT4.
  IL12RB1 indirectly induces expression of IL18R1/IL18RAP.
  TGFB1/TGFB2/TGFB3 indirectly activates SMAD2/SMAD3.
  STAT3 induces expression of IL21.
  IL21 activates IL21R.
  IL21R activates STAT3.
  STAT3 indirectly activates IL23R.
  IL23R activates STAT3.
  STAT3 induces expression of RORC and RORA.
  RORA induces expression of 125996278 [IL17A]/125996277 [IL17F] and IL22.
  RORC induces expression of 125996278 [IL17A]/125996277 [IL17F] and IL22.
  FOXP3 inhibits RORC.
  IL23A activates IL23R and IL12RB1.
  IL12RB1 activates STAT3.
  IL4 activates IL4R and IL2RG.
  IL2RG activates STAT6.
  STAT6 induces expression of GATA3 and IL10.
  GATA3 indirectly induces expression of IL4.
  GATA3 induces expression of IL5 and IL13.
  GATA3 indirectly inhibits IFNG.
  IL4R activates STAT6.
  MAF induces expression of IL4.
  NFATC1 induces expression of IL4.
  TGFB1/TGFB2/TGFB3 indirectly activates FOXP3.

[Genes]
  NFKB1 (126027544): nuclear factor NF-kappa-B p105 subunit [K02580]
  TNF (125996221): tumor necrosis factor [K03156]
  IL1A (126023995): interleukin-1 alpha [K04383]
  NFATC1 (126020311): nuclear factor of activated T-cells, cytoplasmic 1 [K04446]
  JUN (126010979): transcription factor Jun [K04448]
  SMAD2 (126020080): mothers against decapentaplegic homolog 2 [K04500]
  IL1B (126024019): interleukin-1 beta [K04519]
  IFNG (126022183): interferon gamma [K04687]
  STAT3 (126020260): signal transducer and activator of transcription 3 [K04692]
  RELA (126019025): transcription factor p65 [K04735]
  IL12RB1 (126030201): interleukin-12 receptor subunit beta-1 [K05063]
  IL12RB2 (126010800): interleukin-12 receptor subunit beta-2 isoform X1 [K05064]
  IL23R (126010803): interleukin-23 receptor [K05065]
  IL2RG (125999240): cytokine receptor common subunit gamma [K05070]
  IL4R (126029520): interleukin-4 receptor subunit alpha [K05071]
  IL21R (126029899): interleukin-21 receptor [K05075]
  IFNGR1 (126031410): interferon gamma receptor 1 [K05132]
  IFNGR2 (126026073): interferon gamma receptor 2 [K05133]
  IL18R1 (126024221): interleukin-18 receptor 1 [K05173]
  IL18RAP (126024222): interleukin-18 receptor accessory protein [K05174]
  IL12A (126026256): interleukin-12 subunit alpha [K05406]
  IL12B (126011600): interleukin-12 subunit beta [K05425]
  IL23A (126023039): interleukin-23 subunit alpha [K05426]
  IL5 (126027793): interleukin-5 [K05428]
  IL2 (126004457): interleukin-2 [K05429]
  IL4 (126028368): interleukin-4 [K05430]
  IL21 (126004456): interleukin-21 [K05434]
  IL13 (126028369): interleukin-13 [K05435]
  IL10 (126004565): interleukin-10 [K05443]
  IL22 (126022185): interleukin-22 [K05445]
  IL18 (126015838): interleukin 18 [K05482]
  125996278: interleukin 17A [K05489]
  125996277: interleukin 17F [K05494]
  125995697: DLA class II histocompatibility antigen, DR-1 beta chain-like isoform X1 [K06752]
  125995698: mamu class II histocompatibility antigen, DR alpha chain [K06752]
  125995700: DLA class II histocompatibility antigen, DR-1 beta chain-like [K06752]
  125995701: DLA class II histocompatibility antigen, DR-1 beta chain-like [K06752]
  125995706: HLA class II histocompatibility antigen, DR beta 3 chain-like [K06752]
  125995802: DLA class II histocompatibility antigen, DR-1 beta chain-like [K06752]
  125995804: DLA class II histocompatibility antigen, DR-1 beta chain-like [K06752]
  125995805: LOW QUALITY PROTEIN: H-2 class II histocompatibility antigen, E-S beta chain-like [K06752]
  125995808: LOW QUALITY PROTEIN: boLa class II histocompatibility antigen, DQB*0101 beta chain-like [K06752]
  125995810: HLA class II histocompatibility antigen, DM beta chain [K06752]
  125995811: HLA class II histocompatibility antigen, DM alpha chain [K06752]
  125995812: HLA class II histocompatibility antigen, DP alpha 1 chain-like [K06752]
  125995813: HLA class II histocompatibility antigen, DP beta 1 chain-like [K06752]
  RORA (126009259): RAR-related orphan receptor alpha [K08532]
  RORC (125997573): RAR-related orphan receptor gamma [K08534]
  MAF (126027279): transcription factor Maf isoform X1 [K09035]
  TLR2 (126003414): toll-like receptor 2 [K10159]
  TLR4 (126009607): LOW QUALITY PROTEIN: toll-like receptor 4 [K10160]
  FOXP3 (125999334): forkhead box P3 [K10163]
  NOD2 (126027085): nucleotide-binding oligomerization domain-containing protein 2 [K10165]
  TBX21 (126017585): T-box protein 21 [K10166]
  TLR5 (126013389): toll-like receptor 5 [K10168]
  STAT1 (126009005): LOW QUALITY PROTEIN: signal transducer and activator of transcription 1-alpha/beta [K11220]
  STAT4 (126008918): signal transducer and activator of transcription 4 [K11222]
  STAT6 (126022904): signal transducer and activator of transcription 6 [K11225]
  TGFB1 (126028183): transforming growth factor beta-1 proprotein [K13375]
  TGFB2 (126003348): transforming growth factor beta-2 proprotein isoform X1 [K13376]
  TGFB3 (126004037): transforming growth factor beta-3 proprotein isoform X1 [K13377]
  GATA3 (126013288): GATA-binding protein 3 [K17895]
  SMAD3 (126015505): mothers against decapentaplegic homolog 3 [K23605]

The pathway described above: Inflammatory bowel disease - Suncus etruscus (white-toothed pygmy shrew)
KEGG pathway setr05321
Class: Human Diseases > Immune disease
